Reactions with no subsystem in Lelliottia amnigena (part 1 of 4)
Subsystem of Lelliottia_amnigena_S47_bc47_testmultiplegenomes (TheMEMOLab/SalmonMicrobialGenomeAtlas_SMGA), a genome-scale metabolic model of Lelliottia amnigena. It holds 395 reactions and 346 genes.

1. NADH hydrogen peroxide oxidoreductase (R_rxn00066), EC 1.11.1.1
   H+ + Hydrogen peroxide + NADH => 2 H2O + NAD+  (cytosol)
   Genes: Lelliottia_amnigena_S47_bc47__testmultiplegenomes.RAST.CDS.2588 or (Lelliottia_amnigena_S47_bc47__testmultiplegenomes.RAST.CDS.2586 or Lelliottia_amnigena_S47_bc47__testmultiplegenomes.RAST.CDS.2587)

2. polyphosphate kinase (R_rxn00104), EC 2.7.4.1
   ATP + H+ + Diphosphate <=> ADP + Inorganic triphosphate  (cytosol)
   Genes: Lelliottia_amnigena_S47_bc47__testmultiplegenomes.RAST.CDS.172

3. Triphosphate phosphohydrolase (R_rxn00106), EC 3.6.1.1, 3.6.1.25
   H2O + Inorganic triphosphate => 2 H+ + Phosphate + Diphosphate  (cytosol)
   Genes: Lelliottia_amnigena_S47_bc47__testmultiplegenomes.RAST.CDS.4676

4. adenylate kinase Inorganic triphosphate (R_rxn10052)
   AMP + Inorganic triphosphate <=> ADP + Diphosphate  (cytosol)
   Genes: Lelliottia_amnigena_S47_bc47__testmultiplegenomes.RAST.CDS.2770

5. R_rxn42230, EC 2.5.1.17
   2 ATP + Reduced-Flavoproteins + 2 Cbi(II) <=> 3 H+ + 2 Inorganic triphosphate + 2 Adenosyl cobinamide + Oxidized-Flavoproteins  (cytosol)
   Genes: Lelliottia_amnigena_S47_bc47__testmultiplegenomes.RAST.CDS.1108

6. Acetamide amidohydrolase (R_rxn00231), EC 3.5.1.4
   H2O + Acetamide => Ammonium + Acetate  (cytosol)
   Genes: Lelliottia_amnigena_S47_bc47__testmultiplegenomes.RAST.CDS.2568 or Lelliottia_amnigena_S47_bc47__testmultiplegenomes.RAST.CDS.2965 or Lelliottia_amnigena_S47_bc47__testmultiplegenomes.RAST.CDS.2569

7. S Malate oxygen oxidoreductase (R_rxn00264), EC 1.1.3.3
   O2 + L-Malate => Hydrogen peroxide + Oxaloacetate  (cytosol)
   Genes: Lelliottia_amnigena_S47_bc47__testmultiplegenomes.RAST.CDS.376

8. citrate oxaloacetate lyase forming acetate from the pro S carboxymethyl group of citrate (R_rxn00265), EC 4.1.3.6
   Citrate => Acetate + Oxaloacetate  (cytosol)
   Genes: Lelliottia_amnigena_S47_bc47__testmultiplegenomes.RAST.CDS.4811 or Lelliottia_amnigena_S47_bc47__testmultiplegenomes.RAST.CDS.4810 or Lelliottia_amnigena_S47_bc47__testmultiplegenomes.RAST.CDS.4812

9. D Mannitol 1 phosphate NAD plus 5 oxidoreductase (R_rxn00546), EC 1.1.1.17
   NAD+ + D-Mannitol 1-phosphate <=> H+ + NADH + D-Fructose 6-phosphate  (cytosol)
   Genes: Lelliottia_amnigena_S47_bc47__testmultiplegenomes.RAST.CDS.3715

10. D glucose 6 phosphate aldose ketose isomerase (R_rxn00558), EC 5.3.1.9
   D-Glucose 6-phosphate <=> D-Fructose 6-phosphate  (cytosol)
   Genes: Lelliottia_amnigena_S47_bc47__testmultiplegenomes.RAST.CDS.3591

11. D mannose 6 phosphate aldose ketose isomerase (R_rxn00559), EC 5.3.1.8
   D-Mannose 6-phosphate <=> D-Fructose 6-phosphate  (cytosol)
   Genes: Lelliottia_amnigena_S47_bc47__testmultiplegenomes.RAST.CDS.1776

12. 6 phospho beta D glucosyl 1 4 D glucose 6 phosphoglucohydrolase (R_rxn00608), EC 3.2.1.86
   H2O + 6-Phospho-beta-D-glucosyl-(1,4)-D-glucose => D-Glucose + D-Glucose 6-phosphate  (cytosol)
   Genes: Lelliottia_amnigena_S47_bc47__testmultiplegenomes.RAST.CDS.3839 or Lelliottia_amnigena_S47_bc47__testmultiplegenomes.RAST.CDS.5040 or Lelliottia_amnigena_S47_bc47__testmultiplegenomes.RAST.CDS.4124 or Lelliottia_amnigena_S47_bc47__testmultiplegenomes.RAST.CDS.2401 or Lelliottia_amnigena_S47_bc47__testmultiplegenomes.RAST.CDS.5039 or Lelliottia_amnigena_S47_bc47__testmultiplegenomes.RAST.CDS.4870 or Lelliottia_amnigena_S47_bc47__testmultiplegenomes.RAST.CDS.4125 or Lelliottia_amnigena_S47_bc47__testmultiplegenomes.RAST.CDS.434 or Lelliottia_amnigena_S47_bc47__testmultiplegenomes.RAST.CDS.176

13. Arbutin 6 phosphate glucohydrolase (R_rxn08025), EC 3.2.1.86
   H2O + Arbutin 6-phosphate <=> D-Glucose 6-phosphate + Hydroquinone  (cytosol)
   Genes: Lelliottia_amnigena_S47_bc47__testmultiplegenomes.RAST.CDS.3839 or Lelliottia_amnigena_S47_bc47__testmultiplegenomes.RAST.CDS.176 or Lelliottia_amnigena_S47_bc47__testmultiplegenomes.RAST.CDS.434 or Lelliottia_amnigena_S47_bc47__testmultiplegenomes.RAST.CDS.4125 or Lelliottia_amnigena_S47_bc47__testmultiplegenomes.RAST.CDS.4870 or Lelliottia_amnigena_S47_bc47__testmultiplegenomes.RAST.CDS.2401 or Lelliottia_amnigena_S47_bc47__testmultiplegenomes.RAST.CDS.5039 or Lelliottia_amnigena_S47_bc47__testmultiplegenomes.RAST.CDS.4124 or Lelliottia_amnigena_S47_bc47__testmultiplegenomes.RAST.CDS.5040

14. D glucose aldose ketose isomerase (R_rxn00223), EC 5.3.1.5
   D-Glucose <=> D-Fructose  (cytosol)
   Genes: Lelliottia_amnigena_S47_bc47__testmultiplegenomes.RAST.CDS.3688 or Lelliottia_amnigena_S47_bc47__testmultiplegenomes.RAST.CDS.3689

15. ATP D fructose 6 phosphotransferase (R_rxn00547), EC 2.7.1.1, 2.7.1.4
   ATP + D-Fructose => H+ + ADP + D-Fructose 6-phosphate  (cytosol)
   Genes: Lelliottia_amnigena_S47_bc47__testmultiplegenomes.RAST.CDS.1339 or Lelliottia_amnigena_S47_bc47__testmultiplegenomes.RAST.CDS.1338 or Lelliottia_amnigena_S47_bc47__testmultiplegenomes.RAST.CDS.1429

16. Lactose galactohydrolase (R_rxn00816), EC 3.2.1.108, 3.2.1.23
   H2O + Lactose <=> D-Glucose + D-Galactose  (cytosol)
   Genes: Lelliottia_amnigena_S47_bc47__testmultiplegenomes.RAST.CDS.2803

17. Amylomaltase maltohexaose (R_rxn08129), EC 2.4.1.25
   Maltose + Maltohexaose <=> D-Glucose + Maltoheptaose  (cytosol)
   Genes: Lelliottia_amnigena_S47_bc47__testmultiplegenomes.RAST.CDS.4287

18. Maltodextrin glucosidase maltopentaose (R_rxn08934)
   H2O + Maltopentaose <=> D-Glucose + Maltotetraose  (cytosol)
   Genes: Lelliottia_amnigena_S47_bc47__testmultiplegenomes.RAST.CDS.2879

19. Maltodextrin glucosidase maltohexaose (R_rxn08935)
   H2O + Maltohexaose <=> D-Glucose + Maltopentaose  (cytosol)
   Genes: Lelliottia_amnigena_S47_bc47__testmultiplegenomes.RAST.CDS.2879

20. Maltodextrin phosphorylase maltopentaose (R_rxn08941)
   Phosphate + Maltopentaose <=> D-Glucose 1-phosphate + Maltotetraose  (cytosol)
   Genes: Lelliottia_amnigena_S47_bc47__testmultiplegenomes.RAST.CDS.4277 or (Lelliottia_amnigena_S47_bc47__testmultiplegenomes.RAST.CDS.4285 or Lelliottia_amnigena_S47_bc47__testmultiplegenomes.RAST.CDS.4286)

21. Maltodextrin phosphorylase maltohexaose (R_rxn08942)
   Phosphate + Maltohexaose <=> D-Glucose 1-phosphate + Maltopentaose  (cytosol)
   Genes: Lelliottia_amnigena_S47_bc47__testmultiplegenomes.RAST.CDS.4277 or (Lelliottia_amnigena_S47_bc47__testmultiplegenomes.RAST.CDS.4286 or Lelliottia_amnigena_S47_bc47__testmultiplegenomes.RAST.CDS.4285)

22. Maltodextrin phosphorylase maltoheptaose (R_rxn08943)
   Phosphate + Maltoheptaose <=> D-Glucose 1-phosphate + Maltohexaose  (cytosol)
   Genes: Lelliottia_amnigena_S47_bc47__testmultiplegenomes.RAST.CDS.4286 or Lelliottia_amnigena_S47_bc47__testmultiplegenomes.RAST.CDS.4285

23. 3 Phospho D glyceroyl phosphate phosphohydrolase (R_rxn01103), EC 3.6.1.7
   H2O + 3-Phospho-D-glyceroyl phosphate => H+ + Phosphate + 3-Phospho-D-glycerate  (cytosol)
   Genes: Lelliottia_amnigena_S47_bc47__testmultiplegenomes.RAST.CDS.2218 or Lelliottia_amnigena_S47_bc47__testmultiplegenomes.RAST.CDS.5044

24. Acetyl CoA maltose O acetyltransferase (R_rxn01133), EC 2.3.1.79
   Maltose + Acetyl-CoA => CoA + Acetyl-maltose  (cytosol)
   Genes: Lelliottia_amnigena_S47_bc47__testmultiplegenomes.RAST.CDS.2788

25. Dihydrolipoamide NAD plus oxidoreductase (R_rxn01241), EC 1.8.1.4
   NAD+ + Dihydrolipoamide <=> H+ + NADH + Lipoamide  (cytosol)
   Genes: Lelliottia_amnigena_S47_bc47__testmultiplegenomes.RAST.CDS.3074 or Lelliottia_amnigena_S47_bc47__testmultiplegenomes.RAST.CDS.3074

26. 3 Hydroxy 2 methylpropanoate NAD plus oxidoreductase (R_rxn01480), EC 1.1.1.31
   NAD+ + 3-Hydroxy-2-methylpropanoate <=> H+ + NADH + 2-Methyl-3-oxopropanoate  (cytosol)
   Genes: Lelliottia_amnigena_S47_bc47__testmultiplegenomes.RAST.CDS.4143 or Lelliottia_amnigena_S47_bc47__testmultiplegenomes.RAST.CDS.263 or Lelliottia_amnigena_S47_bc47__testmultiplegenomes.RAST.CDS.4142 or Lelliottia_amnigena_S47_bc47__testmultiplegenomes.RAST.CDS.264 or Lelliottia_amnigena_S47_bc47__testmultiplegenomes.RAST.CDS.4144

27. O Succinylbenzoyl CoA 1 4 dihydroxy 2 naphthoate lyase (R_rxn02898), EC 4.1.3.36
   O-Succinylbenzoyl-CoA => CoA + 1,4-Dihydroxy-2-naphthoate  (cytosol)
   Genes: Lelliottia_amnigena_S47_bc47__testmultiplegenomes.RAST.CDS.345

28. S 2 Aceto 2 hydroxybutanoate pyruvate lyase carboxylating (R_rxn03194), EC 2.2.1.6
   Hydroxy ethyl Thiamin diphosphate + 2-Oxobutanoate <=> Thiamine diphosphate + (S)-2-Aceto-2-hydroxybutanoate  (cytosol)
   Genes: (Lelliottia_amnigena_S47_bc47__testmultiplegenomes.RAST.CDS.3126 or Lelliottia_amnigena_S47_bc47__testmultiplegenomes.RAST.CDS.4065 or Lelliottia_amnigena_S47_bc47__testmultiplegenomes.RAST.CDS.3852 or Lelliottia_amnigena_S47_bc47__testmultiplegenomes.RAST.CDS.3851 or Lelliottia_amnigena_S47_bc47__testmultiplegenomes.RAST.CDS.3125) and (Lelliottia_amnigena_S47_bc47__testmultiplegenomes.RAST.CDS.3124 or Lelliottia_amnigena_S47_bc47__testmultiplegenomes.RAST.CDS.4066 or Lelliottia_amnigena_S47_bc47__testmultiplegenomes.RAST.CDS.3850)

29. GramNegativeBiomass auto biomass (bio1)
   40.1102 ATP + 35.5403 H2O + 0.00280616 Thiamine diphosphate + 0.00280616 Riboflavin + 0.00280616 Fe2+ + 0.00280616 Iron (Fe3+) + 0.00280616 NAD+ + 0.00280616 NADP+ + 0.219088 L-Glutamate + 0.219088 L-Glutamine + 0.00280616 Reduced glutathione + 0.00280616 CoA + 0.0908319 UTP + 0.00280616 FMN + 0.00280616 FAD + 0.00280616 Pyridoxal 5'-phosphate + 0.127801 L-Methionine + 0.00280616 S-Adenosyl-L-methionine + 0.179456 L-Serine + 0.427934 L-Alanine + 0.00280616 Protoheme + 0.135407 GTP + 0.200831 L-Aspartate + 0.50987 Glycine + 0.00280616 UDP-N-acetyl-D-glucosamine + 0.285438 L-Lysine + 0.200831 L-Asparagine + 0.0841036 CTP + 0.00280616 Sulfate + 0.246697 L-Arginine + 0.00280616 Putrescine + 0.0472019 L-Tryptophan + 0.154519 L-Phenylalanine + 0.120677 L-Tyrosine + 0.211073 L-Threonine + 0.0761465 L-Cysteine + 0.00280616 5,6,7,8-Tetrahydrofolate + 0.00280616 10-Formyltetrahydrofolate + 0.00280616 5-Methyltetrahydrofolate + 0.00280616 Biotin + 0.375389 L-Leucine + 0.0151231 DATP + 0.0792636 L-Histidine + 0.352233 L-Valine + 0.184355 L-Proline + 0.00280616 Adenosylcobalamin + 0.0169173 DGTP + 0.00280616 Spermidine + 0.0151231 DTTP + 0.241799 L-Isoleucine + 0.0169173 DCTP + 0.00280616 Siroheme + 0.0250106 Undecaprenyl diphosphate + 0.00280616 Manganese + 0.00280616 Zinc + 0.00280616 Co2+ + 0.00280616 Potassium + 0.00280616 ACP + 0.00280616 Calcium + 0.00280616 Copper + 0.00280616 Magnesium + 0.0311453 Phosphatidylethanolamine (dioctadecanoyl, n-C18:0) + 0.0311453 Phosphatidylglycerol (dioctadecanoyl, n-C18:0) + 0.00280616 Chloride + 0.00280616 Ubiquinone-8 + 0.00280616 Menaquinone 8 + 0.00280616 2-Demethylmenaquinone 8 + 0.0250106 Core oligosaccharide lipid A + 0.0250106 PGP + 0.0311453 Cardiolipin (tetraoctadecanoyl, n-C18:0) + proteinsynth + dnarep + rnatrans => 40 H+ + 40 ADP + 39.9972 Phosphate + Biomass: total + 0.484599 Diphosphate + 0.00280616 5,6-Dimethylbenzimidazole + 0.00280616 Cobinamide + 0.00280616 Apoprotein + 0.0250106 PGPm1  (cytosol)

30. Peptidoglycan subunit synthesis (R_rxn10199)
   Undecaprenyl-diphospho-N-acetylmuramoyl-(N-acetylglucosamine)-L-ala-D-glu-meso-2,6-diaminopimeloyl-D-ala-D-ala + PGPm1 <=> Undecaprenyl diphosphate + PGP  (cytosol)
   Genes: Lelliottia_amnigena_S47_bc47__testmultiplegenomes.RAST.CDS.3044 or Lelliottia_amnigena_S47_bc47__testmultiplegenomes.RAST.CDS.4316 or Lelliottia_amnigena_S47_bc47__testmultiplegenomes.RAST.CDS.4315

31. ATP L selenomethione S adenosyltransferase (R_rxn03264), EC 2.5.1.6
   ATP + H2O + Selenomethionine => H+ + Phosphate + Diphosphate + Se-Adenosylselenomethionine  (cytosol)
   Genes: Lelliottia_amnigena_S47_bc47__testmultiplegenomes.RAST.CDS.4842

32. dTDP 6 deoxy L mannose NADP plus 4 oxidoreductase (R_rxn03269), EC 1.1.1.133
   NADP+ + gdprmn <=> H+ + NADPH + gdpormn  (cytosol)
   Genes: Lelliottia_amnigena_S47_bc47__testmultiplegenomes.RAST.CDS.546

33. Undecaprenyl diphospho N acetylmuramoyl N acetylglucosamine (R_rxn03406), EC 6.3.1.2
   ATP + Ammonium + Undecaprenyl-diphospho-N-acetylmuramoyl-(N-acetylglucosamine)-L-alanyl-D-glutamyl-L-lysyl-D-alanyl-D-alanine => H+ + ADP + Phosphate + Undecaprenyl-diphospho-N-acetylmuramoyl-(N-acetylglucosamine)-L-alanyl-D-glutaminyl-L-lysyl-D-alanyl-D-alanine  (cytosol)
   Genes: Lelliottia_amnigena_S47_bc47__testmultiplegenomes.RAST.CDS.3953

34. Undecaprenyl diphospho N acetylmuramoyl N acetylglucosamine (R_rxn03409), EC 6.3.1.2
   ATP + Ammonium + Undecaprenyl-diphospho-N-acetylmuramoyl-(N-acetylglucosamine)-L-ala-D-glu-meso-2,6-diaminopimeloyl-D-ala-D-ala => H+ + ADP + Phosphate + Undecaprenyl-diphospho-N-acetylmuramoyl-(N-acetylglucosamine)-L-alanyl-D-glutaminyl-meso-2,6-diaminopimeloyl-D-alanyl-D-alanine  (cytosol)
   Genes: Lelliottia_amnigena_S47_bc47__testmultiplegenomes.RAST.CDS.3953

35. R05613 (R_rxn03892), EC 2.5.1.-, 2.5.1.33
   Isopentenyl diphosphate + All trans Pentaprenyl diphosphate => H+ + Diphosphate + All trans Hexaprenyl diphosphate  (cytosol)
   Genes: Lelliottia_amnigena_S47_bc47__testmultiplegenomes.RAST.CDS.4527

36. R05612 (R_rxn03891), EC 2.5.1.-, 2.5.1.30
   Isopentenyl diphosphate + All trans Hexaprenyl diphosphate => H+ + Diphosphate + All-trans-Heptaprenyl diphosphate  (cytosol)
   Genes: Lelliottia_amnigena_S47_bc47__testmultiplegenomes.RAST.CDS.4527

37. nitric oxide NADPH2 oxygen oxidoreductase (R_rxn03990), EC 1.14.12.17
   2 O2 + NADH + 2 Nitric oxide => H+ + NAD+ + 2 Nitrate  (cytosol)
   Genes: Lelliottia_amnigena_S47_bc47__testmultiplegenomes.RAST.CDS.116

38. nitric oxide NADPH2 oxygen oxidoreductase (R_rxn03991), EC 1.14.12.17
   2 O2 + NADPH + 2 Nitric oxide => H+ + NADP+ + 2 Nitrate  (cytosol)
   Genes: Lelliottia_amnigena_S47_bc47__testmultiplegenomes.RAST.CDS.116

39. S adenosyl L methionine E prop 1 ene 1 2 3 tricarboxylate 2 O methyltransferase (R_rxn04016), EC 2.1.1.144
   S-Adenosyl-L-methionine + Trans-Aconitate <=> S-Adenosyl-L-homocysteine + E-3-carboxy-2-pentenedioate 6-methyl ester  (cytosol)
   Genes: Lelliottia_amnigena_S47_bc47__testmultiplegenomes.RAST.CDS.1430 or Lelliottia_amnigena_S47_bc47__testmultiplegenomes.RAST.CDS.1431

40. R06063 (R_rxn04132)
   H2O + 5-Hydroxyisourate => H+ + CO2 + alltn_R  (cytosol)
   Genes: unknown gene

41. R06064 (R_rxn04133)
   H2O + 5-Hydroxyisourate => H+ + CO2 + Allantoin  (cytosol)
   Genes: unknown gene

42. FACOAL140ISO (R_rxn05247), EC 6.2.1.3
   ATP + CoA + Fatty acid (Iso-C14:0) => Diphosphate + AMP + itdcoa  (cytosol)
   Genes: Lelliottia_amnigena_S47_bc47__testmultiplegenomes.RAST.CDS.1757 or Lelliottia_amnigena_S47_bc47__testmultiplegenomes.RAST.CDS.909

43. isotetradecanoyl glycerol 3 phosphate O acyltransferase (R_rxn10207), EC 2.3.1.15
   Glycerol 3-phosphate + itdcoa => CoA + 1itdecg3p  (cytosol)
   Genes: Lelliottia_amnigena_S47_bc47__testmultiplegenomes.RAST.CDS.3570 or Lelliottia_amnigena_S47_bc47__testmultiplegenomes.RAST.CDS.3571 or Lelliottia_amnigena_S47_bc47__testmultiplegenomes.RAST.CDS.3572

44. FACOAL150anteiso (R_rxn05248), EC 6.2.1.3
   ATP + CoA + Fatty acid (Anteiso-C15:0) => Diphosphate + AMP + aipdcoa  (cytosol)
   Genes: Lelliottia_amnigena_S47_bc47__testmultiplegenomes.RAST.CDS.909 or Lelliottia_amnigena_S47_bc47__testmultiplegenomes.RAST.CDS.1757

45. anteisopentadecanoyl glycerol 3 phosphate O acyltransferase (R_rxn10209), EC 2.3.1.15
   Glycerol 3-phosphate + aipdcoa => CoA + 1aipdecg3p  (cytosol)
   Genes: Lelliottia_amnigena_S47_bc47__testmultiplegenomes.RAST.CDS.3570 or Lelliottia_amnigena_S47_bc47__testmultiplegenomes.RAST.CDS.3571 or Lelliottia_amnigena_S47_bc47__testmultiplegenomes.RAST.CDS.3572

46. FACOAL150ISO (R_rxn05249), EC 6.2.1.3
   ATP + CoA + Fatty acid (Iso-C15:0) => Diphosphate + AMP + ipdcoa  (cytosol)
   Genes: Lelliottia_amnigena_S47_bc47__testmultiplegenomes.RAST.CDS.1757 or Lelliottia_amnigena_S47_bc47__testmultiplegenomes.RAST.CDS.909

47. isopentadecanoyl glycerol 3 phosphate O acyltransferase (R_rxn10208), EC 2.3.1.15
   Glycerol 3-phosphate + ipdcoa => CoA + 1ipdecg3p  (cytosol)
   Genes: Lelliottia_amnigena_S47_bc47__testmultiplegenomes.RAST.CDS.3572 or Lelliottia_amnigena_S47_bc47__testmultiplegenomes.RAST.CDS.3570 or Lelliottia_amnigena_S47_bc47__testmultiplegenomes.RAST.CDS.3571

48. FACOAL160ISO (R_rxn05250), EC 6.2.1.3
   ATP + CoA + Fatty acid (iso-C16:0) => Diphosphate + AMP + ihdcoa  (cytosol)
   Genes: Lelliottia_amnigena_S47_bc47__testmultiplegenomes.RAST.CDS.1757 or Lelliottia_amnigena_S47_bc47__testmultiplegenomes.RAST.CDS.909

49. isohexadecanoyl glycerol 3 phosphate O acyltransferase (R_rxn10210), EC 2.3.1.15
   Glycerol 3-phosphate + ihdcoa => CoA + 1ihdecg3p  (cytosol)
   Genes: Lelliottia_amnigena_S47_bc47__testmultiplegenomes.RAST.CDS.3572 or Lelliottia_amnigena_S47_bc47__testmultiplegenomes.RAST.CDS.3570 or Lelliottia_amnigena_S47_bc47__testmultiplegenomes.RAST.CDS.3571

50. FACOAL170anteiso (R_rxn05251), EC 6.2.1.3
   ATP + CoA + Fatty acid (Anteiso-C17:0) => Diphosphate + AMP + aihpdcoa  (cytosol)
   Genes: Lelliottia_amnigena_S47_bc47__testmultiplegenomes.RAST.CDS.909 or Lelliottia_amnigena_S47_bc47__testmultiplegenomes.RAST.CDS.1757

51. anteisoheptadecanoyl glycerol 3 phosphate O acyltransferase (R_rxn10206), EC 2.3.1.15
   Glycerol 3-phosphate + aihpdcoa => CoA + 1aihpdecg3p  (cytosol)
   Genes: Lelliottia_amnigena_S47_bc47__testmultiplegenomes.RAST.CDS.3571 or Lelliottia_amnigena_S47_bc47__testmultiplegenomes.RAST.CDS.3570 or Lelliottia_amnigena_S47_bc47__testmultiplegenomes.RAST.CDS.3572

52. FACOAL170ISO (R_rxn05252), EC 6.2.1.3
   ATP + CoA + Fatty acid (Iso-C17:0) => Diphosphate + AMP + ihpdcoa  (cytosol)
   Genes: Lelliottia_amnigena_S47_bc47__testmultiplegenomes.RAST.CDS.909 or Lelliottia_amnigena_S47_bc47__testmultiplegenomes.RAST.CDS.1757

53. isoheptadecanoyl glycerol 3 phosphate O acyltransferase (R_rxn10205), EC 2.3.1.15
   Glycerol 3-phosphate + ihpdcoa => CoA + 1ihpdecg3p  (cytosol)
   Genes: Lelliottia_amnigena_S47_bc47__testmultiplegenomes.RAST.CDS.3570 or Lelliottia_amnigena_S47_bc47__testmultiplegenomes.RAST.CDS.3571 or Lelliottia_amnigena_S47_bc47__testmultiplegenomes.RAST.CDS.3572

54. 4 methyl 3 oxo hexanoyl ACP NADP plus oxidoreductase (R_rxn05360), EC 1.1.1.0
   H+ + NADPH + 4-methyl-3-oxo-hexanoyl-ACP <=> NADP+ + 4-methyl-3-hydroxy-hexanoyl-ACP  (cytosol)
   Genes: Lelliottia_amnigena_S47_bc47__testmultiplegenomes.RAST.CDS.498

55. 4 methyl 3 hydroxy hexanoyl ACP hydro lyase (R_rxn05361), EC 4.2.1.0
   4-methyl-3-hydroxy-hexanoyl-ACP <=> H2O + 4mthex2eACP  (cytosol)
   Genes: Lelliottia_amnigena_S47_bc47__testmultiplegenomes.RAST.CDS.3006 or Lelliottia_amnigena_S47_bc47__testmultiplegenomes.RAST.CDS.2234

56. 4 methyl trans hex 2 enoyl ACP NAD plus oxidoreductase A specific (R_rxn05433), EC 1.3.1.0
   H+ + NADH + 4mthex2eACP => NAD+ + 4mhexACP  (cytosol)
   Genes: Lelliottia_amnigena_S47_bc47__testmultiplegenomes.RAST.CDS.1137

57. 6 methyl 3 oxo octanoyl ACP NADP plus oxidoreductase (R_rxn05364), EC 1.1.1.0
   H+ + NADPH + 6m3oocACP <=> NADP+ + 6m3hocACP  (cytosol)
   Genes: Lelliottia_amnigena_S47_bc47__testmultiplegenomes.RAST.CDS.498

58. 6 methyl 3 hydroxy octanoyl ACP hydro lyase (R_rxn05365), EC 4.2.1.0
   6m3hocACP <=> H2O + 6mtoct2eACP  (cytosol)
   Genes: Lelliottia_amnigena_S47_bc47__testmultiplegenomes.RAST.CDS.2234

59. 6 methyl trans oct 2 enoyl ACP NAD plus oxidoreductase A specific (R_rxn05434), EC 1.3.1.0
   H+ + NADH + 6mtoct2eACP => NAD+ + 6mocACP  (cytosol)
   Genes: Lelliottia_amnigena_S47_bc47__testmultiplegenomes.RAST.CDS.1137

60. 8 methyl 3 oxo decanoyl ACP NADP plus oxidoreductase (R_rxn05368), EC 1.1.1.0
   H+ + NADPH + 8m3odcaACP <=> NADP+ + 8m3hdcaACP  (cytosol)
   Genes: Lelliottia_amnigena_S47_bc47__testmultiplegenomes.RAST.CDS.498

61. 8 methyl 3 hydroxy decanoyl ACP hydro lyase (R_rxn05369), EC 4.2.1.0
   8m3hdcaACP <=> H2O + 8mtdec2eACP  (cytosol)
   Genes: Lelliottia_amnigena_S47_bc47__testmultiplegenomes.RAST.CDS.2234

62. 8 methyl trans dec 2 enoyl ACP NAD plus oxidoreductase A specific (R_rxn05435), EC 1.3.1.0
   H+ + NADH + 8mtdec2eACP => NAD+ + 8mdcaACP  (cytosol)
   Genes: Lelliottia_amnigena_S47_bc47__testmultiplegenomes.RAST.CDS.1137

63. 10 methyl 3 oxo dodecanoyl ACP NADP plus oxidoreductase (R_rxn05372), EC 1.1.1.0
   H+ + NADPH + 10m3oddcaACP <=> NADP+ + 10m3hddcaACP  (cytosol)
   Genes: Lelliottia_amnigena_S47_bc47__testmultiplegenomes.RAST.CDS.498

64. 10 methyl 3 hydroxy dodecanoyl ACP hydro lyase (R_rxn05373), EC 4.2.1.0
   10m3hddcaACP <=> H2O + 10mtddec2eACP  (cytosol)
   Genes: Lelliottia_amnigena_S47_bc47__testmultiplegenomes.RAST.CDS.3006 or Lelliottia_amnigena_S47_bc47__testmultiplegenomes.RAST.CDS.2234

65. 10 methyl trans dodec 2 enoyl ACP NAD plus oxidoreductase A specific (R_rxn05436), EC 1.3.1.0
   H+ + NADH + 10mtddec2eACP => NAD+ + 10mddcaACP  (cytosol)
   Genes: Lelliottia_amnigena_S47_bc47__testmultiplegenomes.RAST.CDS.1137

66. 12 methyl 3 oxo tetra decanoyl ACP NADP plus oxidoreductase (R_rxn05376), EC 1.1.1.0
   H+ + NADPH + 12m3omyrsACP <=> NADP+ + 12m3hmyrsACP  (cytosol)
   Genes: Lelliottia_amnigena_S47_bc47__testmultiplegenomes.RAST.CDS.498

67. 12 methyl 3 hydroxy tetra decanoyl ACP hydro lyase (R_rxn05377), EC 4.2.1.0
   12m3hmyrsACP <=> H2O + 12mtmrs2eACP  (cytosol)
   Genes: Lelliottia_amnigena_S47_bc47__testmultiplegenomes.RAST.CDS.2234

68. 12 methyl trans tetra dec 2 enoyl ACP NAD plus oxidoreductase A specific (R_rxn05437), EC 1.3.1.0
   H+ + NADH + 12mtmrs2eACP => NAD+ + 12mmyrsACP  (cytosol)
   Genes: Lelliottia_amnigena_S47_bc47__testmultiplegenomes.RAST.CDS.1137

69. 14 methyl 3 oxo hexa decanoyl ACP NADP plus oxidoreductase (R_rxn05380), EC 1.1.1.0
   H+ + NADPH + 14m3opalmACP <=> NADP+ + 14m3hpalmACP  (cytosol)
   Genes: Lelliottia_amnigena_S47_bc47__testmultiplegenomes.RAST.CDS.498

70. 14 methyl 3 hydroxy hexa decanoyl ACP hydro lyase (R_rxn05381), EC 4.2.1.0
   14m3hpalmACP <=> H2O + 14mtpalm2eACP  (cytosol)
   Genes: Lelliottia_amnigena_S47_bc47__testmultiplegenomes.RAST.CDS.3006 or Lelliottia_amnigena_S47_bc47__testmultiplegenomes.RAST.CDS.2234

71. 14 methyl trans hexa dec 2 enoyl ACP NAD plus oxidoreductase A specific (R_rxn05438), EC 1.3.1.0
   H+ + NADH + 14mtpalm2eACP => NAD+ + 14mpalmACP  (cytosol)
   Genes: Lelliottia_amnigena_S47_bc47__testmultiplegenomes.RAST.CDS.1137

72. 5 methyl 3 oxo hexanoyl ACP NADP plus oxidoreductase (R_rxn05385), EC 1.1.1.0
   H+ + NADPH + 5m3ohexACP <=> NADP+ + 5m3hhexACP  (cytosol)
   Genes: Lelliottia_amnigena_S47_bc47__testmultiplegenomes.RAST.CDS.498

73. 5 methyl 3 hydroxy hexanoyl ACP hydro lyase (R_rxn05386), EC 4.2.1.0
   5m3hhexACP <=> H2O + 5mthex2eACP  (cytosol)
   Genes: Lelliottia_amnigena_S47_bc47__testmultiplegenomes.RAST.CDS.3006 or Lelliottia_amnigena_S47_bc47__testmultiplegenomes.RAST.CDS.2234

74. 5 methyl trans hex 2 enoyl ACP NAD plus oxidoreductase A specific (R_rxn05439), EC 1.3.1.0
   H+ + NADH + 5mthex2eACP => NAD+ + 5mhexACP  (cytosol)
   Genes: Lelliottia_amnigena_S47_bc47__testmultiplegenomes.RAST.CDS.1137

75. 7 methyl 3 oxo octanoyl ACP NADP plus oxidoreductase (R_rxn05389), EC 1.1.1.0
   H+ + NADPH + 7m3oocACP <=> NADP+ + 7m3hocACP  (cytosol)
   Genes: Lelliottia_amnigena_S47_bc47__testmultiplegenomes.RAST.CDS.498

76. 7 methyl 3 hydroxy octanoyl ACP hydro lyase (R_rxn05390), EC 4.2.1.0
   7m3hocACP <=> H2O + 7mtoct2eACP  (cytosol)
   Genes: Lelliottia_amnigena_S47_bc47__testmultiplegenomes.RAST.CDS.3006 or Lelliottia_amnigena_S47_bc47__testmultiplegenomes.RAST.CDS.2234

77. 7 methyl trans oct 2 enoyl ACP NAD plus oxidoreductase A specific (R_rxn05440), EC 1.3.1.0
   H+ + NADH + 7mtoct2eACP => NAD+ + 7mocACP  (cytosol)
   Genes: Lelliottia_amnigena_S47_bc47__testmultiplegenomes.RAST.CDS.1137

78. 9 methyl 3 oxo decanoyl ACP NADP plus oxidoreductase (R_rxn05393), EC 1.1.1.0
   H+ + NADPH + 9m3odcaACP <=> NADP+ + 9m3hdcaACP  (cytosol)
   Genes: Lelliottia_amnigena_S47_bc47__testmultiplegenomes.RAST.CDS.498

79. 9 methyl 3 hydroxy decanoyl ACP hydro lyase (R_rxn05394), EC 4.2.1.0
   9m3hdcaACP <=> H2O + 9mtdec2eACP  (cytosol)
   Genes: Lelliottia_amnigena_S47_bc47__testmultiplegenomes.RAST.CDS.2234

80. 9 methyl trans dec 2 enoyl ACP NAD plus oxidoreductase A specific (R_rxn05441), EC 1.3.1.0
   H+ + NADH + 9mtdec2eACP => NAD+ + 9mdcaACP  (cytosol)
   Genes: Lelliottia_amnigena_S47_bc47__testmultiplegenomes.RAST.CDS.1137

81. 11 methyl 3 oxo dodecanoyl ACP NADP plus oxidoreductase (R_rxn05397), EC 1.1.1.0
   H+ + NADPH + 11m3oddcaACP <=> NADP+ + 11m3hddcaACP  (cytosol)
   Genes: Lelliottia_amnigena_S47_bc47__testmultiplegenomes.RAST.CDS.498

82. 11 methyl 3 hydroxy dodecanoyl ACP hydro lyase (R_rxn05398), EC 4.2.1.0
   11m3hddcaACP <=> H2O + 11mtddec2eACP  (cytosol)
   Genes: Lelliottia_amnigena_S47_bc47__testmultiplegenomes.RAST.CDS.2234 or Lelliottia_amnigena_S47_bc47__testmultiplegenomes.RAST.CDS.3006

83. 11 methyl trans dodec 2 enoyl ACP NAD plus oxidoreductase A specific (R_rxn05442), EC 1.3.1.0
   H+ + NADH + 11mtddec2eACP => NAD+ + 11mddcaACP  (cytosol)
   Genes: Lelliottia_amnigena_S47_bc47__testmultiplegenomes.RAST.CDS.1137

84. 13 methyl 3 oxo tetra decanoyl ACP NADP plus oxidoreductase (R_rxn05401), EC 1.1.1.0
   H+ + NADPH + 13m3omyrsACP <=> NADP+ + 13m3hmyrsACP  (cytosol)
   Genes: Lelliottia_amnigena_S47_bc47__testmultiplegenomes.RAST.CDS.498

85. 13 methyl 3 hydroxy tetra decanoyl ACP hydro lyase (R_rxn05402), EC 4.2.1.0
   13m3hmyrsACP <=> H2O + 13mtmrs2eACP  (cytosol)
   Genes: Lelliottia_amnigena_S47_bc47__testmultiplegenomes.RAST.CDS.2234

86. 13 methyl trans tetra dec 2 enoyl ACP NAD plus oxidoreductase A specific (R_rxn05443), EC 1.3.1.0
   H+ + NADH + 13mtmrs2eACP => NAD+ + 13mmyrsACP  (cytosol)
   Genes: Lelliottia_amnigena_S47_bc47__testmultiplegenomes.RAST.CDS.1137

87. 15 methyl 3 oxo hexa decanoyl ACP NADP plus oxidoreductase (R_rxn05405), EC 1.1.1.0
   H+ + NADPH + 15m3opalmACP <=> NADP+ + 15m3hpalmACP  (cytosol)
   Genes: Lelliottia_amnigena_S47_bc47__testmultiplegenomes.RAST.CDS.498

88. 15 methyl 3 hydroxy hexa decanoyl ACP hydro lyase (R_rxn05406), EC 4.2.1.0
   15m3hpalmACP <=> H2O + 15mtpalm2eACP  (cytosol)
   Genes: Lelliottia_amnigena_S47_bc47__testmultiplegenomes.RAST.CDS.2234 or Lelliottia_amnigena_S47_bc47__testmultiplegenomes.RAST.CDS.3006

89. 15 methyl trans hexa dec 2 enoyl ACP NAD plus oxidoreductase A specific (R_rxn05444), EC 1.3.1.0
   H+ + NADH + 15mtpalm2eACP => NAD+ + 15mpalmACP  (cytosol)
   Genes: Lelliottia_amnigena_S47_bc47__testmultiplegenomes.RAST.CDS.1137

90. 4 methyl 3 oxo pentanoyl ACP NADP plus oxidoreductase (R_rxn05410), EC 1.1.1.0
   H+ + NADPH + 4m3opentACP <=> NADP+ + 4m3hpentACP  (cytosol)
   Genes: Lelliottia_amnigena_S47_bc47__testmultiplegenomes.RAST.CDS.498

91. 6 methyl 3 oxo heptanoyl ACP NADP plus oxidoreductase (R_rxn05414), EC 1.1.1.0
   H+ + NADPH + 6m3oheptACP <=> NADP+ + 6m3hheptACP  (cytosol)
   Genes: Lelliottia_amnigena_S47_bc47__testmultiplegenomes.RAST.CDS.498

92. 8 methyl 3 oxo nonanoyl ACP NADP plus oxidoreductase (R_rxn05418), EC 1.1.1.0
   H+ + NADPH + 8m3ononACP <=> NADP+ + 8m3hnonACP  (cytosol)
   Genes: Lelliottia_amnigena_S47_bc47__testmultiplegenomes.RAST.CDS.498

93. 10 methyl 3 oxo undecanoyl ACP NADP plus oxidoreductase (R_rxn05422), EC 1.1.1.0
   H+ + NADPH + 10m3oundecACP <=> NADP+ + 10m3hundecACP  (cytosol)
   Genes: Lelliottia_amnigena_S47_bc47__testmultiplegenomes.RAST.CDS.498

94. 12 methyl 3 oxo tridecanoyl ACP NADP plus oxidoreductase (R_rxn05426), EC 1.1.1.0
   H+ + NADPH + 12m3otridecACP <=> NADP+ + 12m3htridecACP  (cytosol)
   Genes: Lelliottia_amnigena_S47_bc47__testmultiplegenomes.RAST.CDS.498

95. 14 methyl 3 oxo pentadecanoyl ACP NADP plus oxidoreductase (R_rxn05430), EC 1.1.1.0
   H+ + NADPH + 14m3opentdecACP <=> NADP+ + 14m3hpentdecACP  (cytosol)
   Genes: Lelliottia_amnigena_S47_bc47__testmultiplegenomes.RAST.CDS.498

96. 4 methyl trans pent 2 enoyl ACP NAD plus oxidoreductase A specific (R_rxn05445), EC 1.3.1.0
   H+ + NADH + 4mtpent2eACP => NAD+ + 4mpentACP  (cytosol)
   Genes: Lelliottia_amnigena_S47_bc47__testmultiplegenomes.RAST.CDS.1137

97. 6 methyl trans hept 2 enoyl ACP NAD plus oxidoreductase A specific (R_rxn05446), EC 1.3.1.0
   H+ + NADH + 6mthept2eACP => NAD+ + 6mheptACP  (cytosol)
   Genes: Lelliottia_amnigena_S47_bc47__testmultiplegenomes.RAST.CDS.1137

98. 8 methyl trans non 2 enoyl ACP NAD plus oxidoreductase A specific (R_rxn05447), EC 1.3.1.0
   H+ + NADH + 8mtnon2eACP => NAD+ + 8mnonACP  (cytosol)
   Genes: Lelliottia_amnigena_S47_bc47__testmultiplegenomes.RAST.CDS.1137

99. 10 methyl trans undec 2 enoyl ACP NAD plus oxidoreductase A specific (R_rxn05448), EC 1.3.1.0
   H+ + NADH + 10mtundec2eACP => NAD+ + 10mundecACP  (cytosol)
   Genes: Lelliottia_amnigena_S47_bc47__testmultiplegenomes.RAST.CDS.1137

100. 12 methyl trans tridec 2 enoyl ACP NAD plus oxidoreductase A specific (R_rxn05449), EC 1.3.1.0
   H+ + NADH + 12mttritec2eACP => NAD+ + 12mtridecACP  (cytosol)
   Genes: Lelliottia_amnigena_S47_bc47__testmultiplegenomes.RAST.CDS.1137

101. 14 methyl trans pentadec 2 enoyl ACP NAD plus oxidoreductase A specific (R_rxn05450), EC 1.3.1.0
   H+ + NADH + 14mtpentdec2eACP => NAD+ + 14mpentdecACP  (cytosol)
   Genes: Lelliottia_amnigena_S47_bc47__testmultiplegenomes.RAST.CDS.1137

102. Acyl carrier protein acetyltransferase (R_rxn05457)
   CoA + Myristoyl-ACP (n-C14:0ACP) <=> Tetradecanoyl-CoA (n-C14:0CoA) + ACP  (cytosol)
   Genes: Lelliottia_amnigena_S47_bc47__testmultiplegenomes.RAST.CDS.2075 or Lelliottia_amnigena_S47_bc47__testmultiplegenomes.RAST.CDS.4356 or Lelliottia_amnigena_S47_bc47__testmultiplegenomes.RAST.CDS.4357

103. stearyl ACP acyl carrier protein transferase (R_rxn05459), EC 2.3.1.3
   H+ + CoA + Octadecanoyl-ACP (n-C18:0ACP) <=> ACP + Stearoyl-CoA (n-C18:0CoA)  (cytosol)
   Genes: Lelliottia_amnigena_S47_bc47__testmultiplegenomes.RAST.CDS.4356 or Lelliottia_amnigena_S47_bc47__testmultiplegenomes.RAST.CDS.4357 or Lelliottia_amnigena_S47_bc47__testmultiplegenomes.RAST.CDS.2075

104. acyl acyl carrier protein synthetase n C14 1 (R_rxn08015), EC 6.2.1.20
   ATP + ACP + Tetradecenoate (n-C14:1) => 2 H+ + Diphosphate + AMP + Cis-tetradec-7-enoyl-[acyl-carrier protein] (n-C14:1)  (cytosol)
   Genes: Lelliottia_amnigena_S47_bc47__testmultiplegenomes.RAST.CDS.2073

105. glycerol 3 phosphate acyltransferase C14 1 (R_rxn08548), EC 2.3.1.15
   2 H+ + Glycerol 3-phosphate + Cis-tetradec-7-enoyl-[acyl-carrier protein] (n-C14:1) => ACP + 1-tetradec-7-enoyl-sn-glycerol 3-phosphate  (cytosol)
   Genes: (Lelliottia_amnigena_S47_bc47__testmultiplegenomes.RAST.CDS.3570 or Lelliottia_amnigena_S47_bc47__testmultiplegenomes.RAST.CDS.3571 or Lelliottia_amnigena_S47_bc47__testmultiplegenomes.RAST.CDS.3572) or Lelliottia_amnigena_S47_bc47__testmultiplegenomes.RAST.CDS.2073

106. Lysophospholipase L1 2 acylglycerophosphotidate n C14 1 periplasm (R_rxn08798), EC 3.1.1.5
   H2O + 1-tetradec-7-enoyl-sn-glycerol 3-phosphate => 2 H+ + Glycerol 3-phosphate + Tetradecenoate (n-C14:1)  (cytosol)
   Genes: Lelliottia_amnigena_S47_bc47__testmultiplegenomes.RAST.CDS.4117 or Lelliottia_amnigena_S47_bc47__testmultiplegenomes.RAST.CDS.4118

107. glycerol 3 phosphate acyltransferase C12 0 (R_rxn08546), EC 2.3.1.15
   Glycerol 3-phosphate + Dodecanoyl-ACP (n-C12:0ACP) => ACP + 1-dodecanoyl-sn-glycerol 3-phosphate  (cytosol)
   Genes: (Lelliottia_amnigena_S47_bc47__testmultiplegenomes.RAST.CDS.3572 or Lelliottia_amnigena_S47_bc47__testmultiplegenomes.RAST.CDS.3570 or Lelliottia_amnigena_S47_bc47__testmultiplegenomes.RAST.CDS.3571) or Lelliottia_amnigena_S47_bc47__testmultiplegenomes.RAST.CDS.2073

108. Lysophospholipase L1 2 acylglycerophosphotidate n C12 0 periplasm (R_rxn08796), EC 3.1.1.5
   H2O + 1-dodecanoyl-sn-glycerol 3-phosphate <=> H+ + Glycerol 3-phosphate + Dodecanoate (n-C12:0)  (cytosol)
   Genes: Lelliottia_amnigena_S47_bc47__testmultiplegenomes.RAST.CDS.4118 or Lelliottia_amnigena_S47_bc47__testmultiplegenomes.RAST.CDS.4117

109. laurate acyl carrier protein ligase (R_rxn08020), EC 6.2.1.20
   ATP + ACP + Dodecanoate (n-C12:0) => H+ + Diphosphate + AMP + Dodecanoyl-ACP (n-C12:0ACP)  (cytosol)
   Genes: Lelliottia_amnigena_S47_bc47__testmultiplegenomes.RAST.CDS.2073 or (Lelliottia_amnigena_S47_bc47__testmultiplegenomes.RAST.CDS.4929 or Lelliottia_amnigena_S47_bc47__testmultiplegenomes.RAST.CDS.4931 or Lelliottia_amnigena_S47_bc47__testmultiplegenomes.RAST.CDS.4930) or (Lelliottia_amnigena_S47_bc47__testmultiplegenomes.RAST.CDS.4929 or Lelliottia_amnigena_S47_bc47__testmultiplegenomes.RAST.CDS.4931 or Lelliottia_amnigena_S47_bc47__testmultiplegenomes.RAST.CDS.4930)

110. Lysophospholipase L1 2 acylglycerophosphoethanolamine n C12 0 periplasm (R_rxn08803), EC 3.1.1.5
   H2O + 1-Acyl-sn-glycero-3-phosphoethanolamine (n-C12:0) <=> H+ + Sn-Glycero-3-phosphoethanolamine + Dodecanoate (n-C12:0)  (cytosol)
   Genes: Lelliottia_amnigena_S47_bc47__testmultiplegenomes.RAST.CDS.4118 or Lelliottia_amnigena_S47_bc47__testmultiplegenomes.RAST.CDS.4117

111. Lysophospholipase L1 2 acylglycerophosphoglycerol n C12 0 periplasm (R_rxn08810), EC 3.1.1.5
   H2O + 1-Acyl-sn-glycero-3-phosphoglycerol (n-C12:0) <=> H+ + Dodecanoate (n-C12:0) + Glycerophosphoglycerol  (cytosol)
   Genes: Lelliottia_amnigena_S47_bc47__testmultiplegenomes.RAST.CDS.4117 or Lelliottia_amnigena_S47_bc47__testmultiplegenomes.RAST.CDS.4118

112. Lysophospholipase L2 2 acylglycerophosphotidate n C12 0 (R_rxn08817), EC 3.1.1.5
   H2O + 2-dodecanoyl-sn-glycerol 3-phosphate <=> 2 H+ + Glycerol 3-phosphate + Dodecanoate (n-C12:0)  (cytosol)
   Genes: Lelliottia_amnigena_S47_bc47__testmultiplegenomes.RAST.CDS.4117 or Lelliottia_amnigena_S47_bc47__testmultiplegenomes.RAST.CDS.4118

113. Lysophospholipase L2 2 acylglycerophosphoethanolamine n C12 0 (R_rxn08838), EC 3.1.1.5
   H2O + 2-Acyl-sn-glycero-3-phosphoethanolamine (n-C12:0) <=> H+ + Sn-Glycero-3-phosphoethanolamine + Dodecanoate (n-C12:0)  (cytosol)
   Genes: Lelliottia_amnigena_S47_bc47__testmultiplegenomes.RAST.CDS.4118 or Lelliottia_amnigena_S47_bc47__testmultiplegenomes.RAST.CDS.4117

114. Lysophospholipase L2 2 acylglycerophosphoglycerol n C12 0 (R_rxn08845), EC 3.1.1.5
   H2O + 2-Acyl-sn-glycero-3-phosphoglycerol (n-C12:0) <=> H+ + Dodecanoate (n-C12:0) + Glycerophosphoglycerol  (cytosol)
   Genes: Lelliottia_amnigena_S47_bc47__testmultiplegenomes.RAST.CDS.4118 or Lelliottia_amnigena_S47_bc47__testmultiplegenomes.RAST.CDS.4117

115. Glycerophosphodiester phosphodiesterase (R_rxn08669), EC 3.1.4.46
   H2O + Glycerophosphoglycerol => H+ + Glycerol 3-phosphate + Glycerol  (cytosol)
   Genes: Lelliottia_amnigena_S47_bc47__testmultiplegenomes.RAST.CDS.4259